CDP-diacylglycerol biosynthesis in Pseudomonas asplenii

Class: Phospholipid metabolism. Proteins placed by automatic annotation (unreviewed entries).

Sub-pathway: CDP-diacylglycerol from sn-glycerol 3-phosphate
Step 1 of 3: glycerol-3-phosphate 1-O-acyltransferase (EC 2.3.1.15). Genes: plsB (PF66_00590, A0A0N0E5T5), plsB (SAMN05216598_0249, A0A1H1NRK2)
  sn-glycerol 3-phosphate + an acyl-CoA = a 1-acyl-sn-glycero-3-phosphate + CoA [RHEA:15325]
Step 2 of 3: 1-acylglycerol-3-phosphate O-acyltransferase (EC 2.3.1.51). Genes: PF66_02730 (A0A0M9GGJ4), SAMN05216598_5615 (A0A1H2A8G2)
  a 1-acyl-sn-glycero-3-phosphate + an acyl-CoA = a 1,2-diacyl-sn-glycero-3-phosphate + CoA [RHEA:19709]
Step 3 of 3: phosphatidate cytidylyltransferase (EC 2.7.7.41). Genes: PF66_00559 (A0A0N0E5S4), SAMN05216598_0220 (A0A1H6NMU0)
  a 1,2-diacyl-sn-glycero-3-phosphate + CTP + H(+) = a CDP-1,2-diacyl-sn-glycerol + diphosphate [RHEA:16229]
